oryzalexin D and E biosynthesis

Organism: Oryza meridionalis
Source: OmeridionalisCyc enzyme list, placed on PMN pathways by enzyme name (computationally predicted pathway/genome database)

Identifier: PWY-7478
Pathway class: Terpenoid Phytoalexin Biosynthesis
Linked pathways: oryzalexin D -> oryzalexin A, B, and C biosynthesis; ent-sandaracopimaradiene -> diterpene phytoalexins precursors biosynthesis
Expected taxonomic range: Magnoliopsida
Expected taxonomic range: Magnoliopsida
References: PMID 23545218, 16956633, 19662496, 20921179, 18216259, 17456599, 20615111, 15341631, 15542489, 17141283, 17480080, 22247270, 23795884, 22215681

Summary (from the reference record of this pathway):
One of the most important food plants in the world is rice (Orza sativa). It is the staple food for half of the world's population and the principal food crop in the lower-income countries. The plant family Poaceae is considered the main food resource for human diet and three members of that family, i.e. wheat, rice and corn provide 60% of the calories required by humans worldwide. Because of this impact on human society rice has been thoroughly researched, showing that during the process of rice domestication the genome was shaped through numerous artificial and natural selections and introgressions. The two cultivars of Oryza sativa, i.e. indica and japonica are thought to have diverged about 200.000 years ago, before domestication began, and have developed some different traits [PMID 23545218] which also may explain some divergences in the biochemistry of those cultivars [PMID 17456599]. Rice (Oryza sativa) is capable of producing a broad scope of about 15 different types of antimicrobial compounds in response to pathogenic attacks, for instance by the rice blast fungus Magnaporthe oryzae [PMID 16956633, 20615111]. Oryzalexine, like all the other phytoalexins are formed through bicyclyzation of geranylgeranyl diphosphate catalyzed by copalyl/labdadienyl diphosphate synthases (CPS) [PMID 15341631, 15542489] and further rearrangements/cyclization via kaurene synthase like (KSL) proteins (see diterpene phytoalexins precursors biosynthesis) [PMID 17141283]. Oryza sativa has become popular in the emerging theme of genetic clusters [PMID 20921179] which have been reported to be common amongst microbes [PMID 18216259] but are rather rare in plants [PMID 19662496]. The formation of the rice diterpenoid phytoalexins and allelochemicals, including oryzalexine D and E (this pathway) and oryzalexine A, B and C (see oryzalexin A, B, and C biosynthesis) originate from biosynthetic gene clusters on chromosome 2 and 4 [PMID 19662496]. Oryzalexine have been found in rice induced by UV-irradiation and shown to inhibit the spore germination of the blast fungus Pyricularia oryzae. The oryzalexin D and E biosynthesis pathway may proceed via different routes which remain to be verified. Most of the enzymes characterized in rice and involved in the biosynthesis of the various diterpenoid phytoalexins have been codon optimized, N-terminally modified for bacterial expression and introduced to an modular metabolic engineered system in E. coli [PMID 17480080]. The cytochrome P450 dependent diterpene olefin hydroxylase encoded by KOL4 (also referred to as CYP701A8) was shown to hydroxylate the C3α-position of ent-sandaracopimaradiene to form ent-sandaracopimaradien-3β-ol and, but with considerably less efficiency, accept 7β-hydroxy-ent-sandaracopimaradiene forming oryzalexin D in the process [PMID 22247270, 23795884]. The intermediate ent-sandaracopimaradien-3β-ol is substrate for two cytochrome P450 dependent monooxygenases which either hydroxylate at the C9β-position to form oryzalexin E or catalyze the hydroxylation of the C7β-position yielding oryzalexin D. The former reaction is carried out by cytochrome P450 dependent ent-sandaracopimardiene 9β-hydroxylase and the latter by cytochrome P450 dependent ent-sandaracopimardiene 7β-hydroxylase which are multifunctional oxidases also been able to hydroxylate ent-sandaracopimaradiene to form the elusive 7β-hydroxy-ent-sandaracopimaradiene in the possible secondary route towards oryzalexin D [PMID 22215681, 23795884].

Reaction steps:
1. ent-sandaracopimaradiene + a reduced [NADPH-hemoprotein reductase] + dioxygen => ent-sandaracopimaradien-3β-ol + an oxidized [NADPH-hemoprotein reductase] + H2O (EC 1.14.14.70; RXN-15379)
   no enzyme is linked to this step in the database
2. ent-sandaracopimaradien-3β-ol + a reduced [NADPH-hemoprotein reductase] + dioxygen => oryzalexin D + an oxidized [NADPH-hemoprotein reductase] + H2O (EC 1.14.14.123; RXN-15382)
   no enzyme is linked to this step in the database
3. ent-sandaracopimaradien-3β-ol + a reduced [NADPH-hemoprotein reductase] + dioxygen => oryzalexin E + an oxidized [NADPH-hemoprotein reductase] + H2O (EC 1.14.14.122; RXN-15381)
   enzyme: 3alpha-hydroxy-ent-sandaracopimardiene 9beta-monooxygenase, encoded by OMERI06G14580, OMERI06G17210, OMERI08G14070, OMERI08G16710, OMERI08G16730, OMERI09G09690, OMERI09G09720, OMERI10G03130
   follows step 1
4. ent-sandaracopimaradiene + a reduced [NADPH-hemoprotein reductase] + dioxygen => 7β-hydroxy-ent-sandaracopimaradiene + an oxidized [NADPH-hemoprotein reductase] + H2O (EC 1.14.14.-; RXN-15394)
   no enzyme is linked to this step in the database
5. 7β-hydroxy-ent-sandaracopimaradiene + a reduced [NADPH-hemoprotein reductase] + dioxygen => oryzalexin D + an oxidized [NADPH-hemoprotein reductase] + H2O (EC 1.14.14.-; RXN-15441)
   no enzyme is linked to this step in the database

Genes (8): OMERI06G14580, OMERI06G17210, OMERI08G14070, OMERI08G16710, OMERI08G16730, OMERI09G09690, OMERI09G09720, OMERI10G03130
